Pathway: beta-Lactam resistance - Micromonospora robiginosa
KEGG pathway mfeu01501
Organism: Micromonospora robiginosa (Prokaryotes > Bacteria > Actinomycetota > Micromonospora)
Genes are placed on KEGG's reference pathway by orthology. The organism may not use every step.
Class: Human Diseases > Drug resistance: antimicrobial

Interactions and regulation (reference wiring, genes placed by orthology)
- Key: -> activation, -| inhibition, => induced expression, =| repressed expression, --- binding, -+- dissociation, ..> indirect effect, -/- lost interaction, ... state change.
- bla/H1D33_12245 [penP]/H1D33_18360 [penP] -| beta-Lactam antibiotics
- beta-Lactam antibiotics -| H1D33_27990 [ftsI]
- beta-Lactam antibiotics -> H1D33_02325 [oppA] group (H1D33_02325 [oppA], H1D33_02440 [oppA], H1D33_02330 [oppB], H1D33_02435 [oppB], H1D33_02335 [oppC], H1D33_02430 [oppC], H1D33_02340 [oppD], H1D33_02425 [oppD], H1D33_02345 [oppF], H1D33_02420 [oppF]) (indirect effect)
- beta-Lactam antibiotics -> H1D33_10610 [blaR1]
- H1D33_10610 [blaR1] -| H1D33_10615 [blaI]
- H1D33_10615 [blaI] =| bla/H1D33_12245 [penP]/H1D33_18360 [penP]
- H1D33_02325 [oppA] group -> H1D33_12990 [nagZ]/H1D33_17205 [nagZ]/H1D33_29175 [nagZ] (indirect effect)
- H1D33_12990 [nagZ]/H1D33_17205 [nagZ]/H1D33_29175 [nagZ] -| H1D33_10615 [blaI] (indirect effect)

Genes
- H1D33_12990: glycoside hydrolase family 3 protein [K01207; EC 3.2.1.52]
- H1D33_17205: glycoside hydrolase family 3 N-terminal domain-containing protein [K01207; EC 3.2.1.52]
- H1D33_29175: glycoside hydrolase family 3 protein [K01207; EC 3.2.1.52]
- H1D33_02325: ABC transporter substrate-binding protein [K15580]
- H1D33_02440: ABC transporter substrate-binding protein [K15580]
- H1D33_02330: ABC transporter permease [K15581]
- H1D33_02435: ABC transporter permease [K15581]
- H1D33_02335: ABC transporter permease [K15582]
- H1D33_02430: ABC transporter permease [K15582]
- H1D33_02340: ABC transporter ATP-binding protein [K15583]
- H1D33_02425: ABC transporter ATP-binding protein [K15583]
- H1D33_02345: dipeptide ABC transporter ATP-binding protein [K10823]
- H1D33_02420: dipeptide ABC transporter ATP-binding protein [K10823]
- H1D33_10610: M56 family metallopeptidase [K02172]
- H1D33_10615: BlaI/MecI/CopY family transcriptional regulator [K02171]
- H1D33_12245: serine hydrolase [K17836; EC 3.5.2.6]
- bla (H1D33_18355): class A beta-lactamase [K17836; EC 3.5.2.6]
- H1D33_18360: serine hydrolase [K17836; EC 3.5.2.6]
- H1D33_16295: RNA ligase RtcB family protein [K18148]
- H1D33_27990: penicillin-binding protein 2 [K03587; EC 3.4.16.4]

Modules complete in this genome
- beta-Lactam resistance, Bla system (M00627)
